1-deoxy-D-xylulose 5-phosphate biosynthesis in Sphingomonas melonis TY

Class: Metabolic intermediate biosynthesis. Proteins placed by automatic annotation (unreviewed entries).

Sub-pathway: 1-deoxy-D-xylulose 5-phosphate from D-glyceraldehyde 3-phosphate and pyruvate
Step 1 of 1: 1-deoxy-D-xylulose-5-phosphate synthase (EC 2.2.1.7). Genes: dxs (AVM11_15370, A0A175Y680)
  D-glyceraldehyde 3-phosphate + pyruvate + H(+) = 1-deoxy-D-xylulose 5-phosphate + CO2 [RHEA:12605]
